Two-component system - Enterobacter adelaidei
KEGG pathway eax02020
Organism: Enterobacter adelaidei (Prokaryotes > Bacteria > Enterobacteria > Enterobacter)
Genes are placed on KEGG's reference pathway by orthology. The organism may not use every step.
Only part of this genome's gene assignments is listed here.
Class: Environmental Information Processing > Signal transduction

[Interactions and regulation (reference wiring, genes placed by orthology)]
* Orthophosphate is linked to phoR (relation type not given).
* phoR activates phoB by phosphorylation.
* phoB induces expression of phoA.
* Nitrate/Nitrite is linked to narX and narQ (relation type not given).
* narX activates narL by phosphorylation.
* narL represses expression of frdA, frdB, frdC and frdD.
* narL induces expression of AAHF05_12440 [narG], narH, narI, fdnG, fdxH and fdnI.
* narQ activates narL by phosphorylation.
* Magnesium cation is linked to phoQ (relation type not given).
* phoQ activates phoP by phosphorylation.
* Polymyxin B is linked to phoQ (relation type not given).
* Potassium cation is linked to envZ (relation type not given).
* envZ activates ompR by phosphorylation.
* ompR induces expression of AAHF05_07375 [ompF]/AAHF05_13825 [ompF].
* rstB activates rstA by phosphorylation.
* creC activates creB by phosphorylation.
* mzrA activates envZ.
* D-Glucose is linked to the complex of rcsC + rcsF (relation type not given).
* The complex of rcsC + rcsF activates rcsD by phosphorylation.
* rcsD activates the complex of rcsA + rcsB by phosphorylation.
* sdiA activates uvrY.
* csrA induces expression of barA.
* barA activates uvrY by phosphorylation.
* Fe3+ is linked to pmrB (relation type not given).
* pmrB activates pmrA by phosphorylation.
* pmrA induces expression of arnB.
* Copper is linked to pcoS/AAHF05_11180 [cusS] (relation type not given).
* pcoS/AAHF05_11180 [cusS] activates pcoR/silR/AAHF05_11175 [cusR] by phosphorylation.
* pcoR/silR/AAHF05_11175 [cusR] induces expression of cusF and silA.
* baeS activates baeR by phosphorylation.
* baeR induces expression of acrD.
* baeR represses expression of mdtC.
* L-Noradrenaline/L-Adrenaline activates qseC.
* qseC activates qseB by phosphorylation.
* qseB induces expression of motA, flhD and flhC.
* Potassium cation activates kdpD.
* kdpD activates kdpE by phosphorylation.
* kdpE induces expression of kdpA, kdpB, kdpC and kdpF.
* Ubiquinone/Menaquinone/2-Demethylmenaquinone inhibits arcB.
* glnD activates glnB.
* glnB activates glnL.
* glnL activates glnG by phosphorylation.
* glnG induces expression of glnA.
* Nitrogen is linked to glnL (relation type not given).
* L-Noradrenaline/L-Adrenaline is linked to qseC (relation type not given).
* qseC indirectly activates qseE.
* qseE activates the complex of glrR + rpoN by phosphorylation.
* The complex of cheA + tap group (tap, AAHF05_10985 [tsr], AAHF05_02100 [mcp], AAHF05_09885 [mcp]) activates AAHF05_13295 [cheB] by phosphorylation.
* AAHF05_13295 [cheB] inhibits tap group by demethylation.
* cheR activates tap group by methylation.
* Citrate is linked to AAHF05_18400 [dpiB]/AAHF05_18780 [dpiB] (relation type not given).
* Fumarate is linked to AAHF05_13835 [dcuS] (relation type not given).
* AAHF05_13835 [dcuS] activates dcuR by phosphorylation.
* Pyruvate activates AAHF05_14790 [btsS].
* AAHF05_14790 [btsS] activates btsR by phosphorylation.
* btsR induces expression of AAHF05_02800 [btsT].
* Pyruvate activates AAHF05_16045 [pyrS].

[Genes]
* AAHF05_11370: NAD-dependent malic enzyme [K00027; EC 1.1.1.38]
* AAHF05_11640: NAD-dependent malic enzyme [K00027; EC 1.1.1.38]
* frdA (AAHF05_01965): (GenBank) fumarate reductase (quinol) flavoprotein subunit [K00244; EC 1.3.5.1]
* frdB (AAHF05_01960): (GenBank) fumarate reductase iron-sulfur protein [K00245; EC 1.3.5.1]
* frdC (AAHF05_01955): succinate dehydrogenase subunit C [K00246]
* frdD (AAHF05_01950): succinate dehydrogenase subunit D [K00247]
* AAHF05_12440: nitrate reductase subunit alpha [K00370; EC 1.7.5.1, 1.7.99.-]
* narH (AAHF05_12435): (GenBank) nitrate reductase subunit beta [K00371; EC 1.7.5.1, 1.7.99.-]
* narI (AAHF05_12425): (GenBank) respiratory nitrate reductase subunit gamma [K00374; EC 1.7.5.1, 1.7.99.-]
* cydX (AAHF05_06230): (GenBank) cytochrome bd-I oxidase subunit CydX [K00424; EC 7.1.1.7]
* cydA (AAHF05_06220): (GenBank) cytochrome ubiquinol oxidase subunit I [K00425; EC 7.1.1.7]
* AAHF05_10760: cytochrome ubiquinol oxidase subunit I [K00425; EC 7.1.1.7]
* AAHF05_11815: cytochrome ubiquinol oxidase subunit I [K00425; EC 7.1.1.7]
* cydB (AAHF05_06225): (GenBank) cytochrome d ubiquinol oxidase subunit II [K00426; EC 7.1.1.7]
* cydB (AAHF05_10755): (GenBank) cytochrome d ubiquinol oxidase subunit II [K00426; EC 7.1.1.7]
* cydB (AAHF05_11820): (GenBank) cytochrome d ubiquinol oxidase subunit II [K00426; EC 7.1.1.7]
* cheR (AAHF05_13300): (GenBank) protein-glutamate O-methyltransferase CheR [K00575; EC 2.1.1.80]
* AAHF05_09270: acetyl-CoA C-acetyltransferase [K00626; EC 2.3.1.9]
* AAHF05_18360: acetyl-CoA C-acetyltransferase [K00626; EC 2.3.1.9]
* glnD (AAHF05_03965): (GenBank) bifunctional uridylyltransferase\/uridylyl-removing protein GlnD [K00990; EC 2.7.7.59]
* AAHF05_06385: putative acyl-CoA thioester hydrolase [K01051; EC 3.1.1.11]
* phoA (AAHF05_04560): (GenBank) alkaline phosphatase [K01077; EC 3.1.3.1]
* glsA (AAHF05_07630): (GenBank) glutaminase A [K01425; EC 3.5.1.2]
* glsB (AAHF05_10990): (GenBank) glutaminase B [K01425; EC 3.5.1.2]
* kdpF (AAHF05_06095): potassium-transporting ATPase KdpF subunit [K01545]
* kdpA (AAHF05_06090): potassium-transporting ATPase potassium-binding subunit [K01546]
* kdpB (AAHF05_06085): (GenBank) potassium-transporting ATPase subunit KdpB [K01547; EC 7.2.2.6]
* kdpC (AAHF05_06080): potassium-transporting ATPase KdpC subunit [K01548]
* citF (AAHF05_18750): (GenBank) citrate lyase subunit alpha [K01643; EC 2.8.3.10]
* citE (AAHF05_18755): (GenBank) citrate (pro-3S)-lyase subunit beta [K01644; EC 4.1.3.34]
* citD (AAHF05_18760): citrate lyase subunit gamma (acyl carrier protein) [K01646]
* wecB (AAHF05_21605): (GenBank) UDP-N-acetylglucosamine 2-epimerase (non-hydrolyzing) [K01791; EC 5.1.3.14]
* citC (AAHF05_18765): (GenBank) [citrate (pro-3S)-lyase] ligase [K01910; EC 6.2.1.22]
* glnA (AAHF05_22150): (GenBank) glutamate--ammonia ligase [K01915; EC 6.3.1.2]
* AAHF05_14545: polysaccharide export protein [K01991]
* AAHF05_14755: polysaccharide export protein [K01991]
* pstS (AAHF05_22375): phosphate transport system substrate-binding protein [K02040]
* dnaA (AAHF05_00005): chromosomal replication initiator protein [K02313]
* flgM (AAHF05_08505): negative regulator of flagellin synthesis FlgM [K02398]
* flhC (AAHF05_13365): flagellar transcriptional activator FlhC [K02402]
* flhD (AAHF05_13370): flagellar transcriptional activator FlhD [K02403]
* wecC (AAHF05_21600): (GenBank) UDP-N-acetyl-D-mannosamine dehydrogenase [K02472; EC 1.1.1.336]
* motA (AAHF05_13360): chemotaxis protein MotA [K02556]
* rpoN (AAHF05_20030): RNA polymerase sigma-54 factor [K03092]
* AAHF05_07585: AMP-binding protein [K03367; EC 6.1.1.13]
* AAHF05_02100: Cache 3/Cache 2 fusion domain-containing protein [K03406]
* AAHF05_09885: methyl-accepting chemotaxis protein [K03406]
* cheA (AAHF05_13350): (GenBank) chemotaxis protein CheA [K03407; EC 2.7.13.3]
* AAHF05_13295: chemotaxis response regulator protein-glutamate methylesterase [K03412; EC 3.1.1.61, 3.5.1.44]
* csrA (AAHF05_17575): carbon storage regulator [K03563]
* AAHF05_07590: MBOAT family O-acyltransferase [K03739]
* AAHF05_07600: D-alanyl-lipoteichoic acid biosynthesis protein DltD [K03740]
* glnB (AAHF05_16840): nitrogen regulatory protein P-II 1 [K04751]
* degP (AAHF05_03945): (GenBank) serine endoprotease DegP [K04771; EC 3.4.21.107]
* AAHF05_10985: methyl-accepting chemotaxis protein [K05874]
* tap (AAHF05_13305): methyl-accepting chemotaxis protein IV, peptide sensor receptor [K05877]
* citX (AAHF05_18745): (GenBank) citrate lyase holo-[acyl-carrier protein] synthase [K05964; EC 2.7.7.61]
* citG (AAHF05_18740): (GenBank) triphosphoribosyl-dephospho-CoA synthase CitG [K05966; EC 2.4.2.52]
* rcsF (AAHF05_04110): RcsF protein [K06080]
* uraH (AAHF05_00270): (GenBank) hydroxyisourate hydrolase [K07127; EC 3.5.2.17]
* uraH (AAHF05_07845): (GenBank) hydroxyisourate hydrolase [K07127; EC 3.5.2.17]
* msrP (AAHF05_20270): methionine sulfoxide reductase catalytic subunit [K07147; EC 1.8.-.-]
* AAHF05_03820: outer membrane usher protein [K07347]
* phoR (AAHF05_04630): (GenBank) phosphate regulon sensor histidine kinase PhoR [K07636; EC 2.7.13.3]
* phoQ (AAHF05_08800): (GenBank) two-component system sensor histidine kinase PhoQ [K07637; EC 2.7.13.3]
* envZ (AAHF05_20880): (GenBank) two-component system sensor histidine kinase EnvZ [K07638; EC 2.7.13.3]
* rstB (AAHF05_09800): (GenBank) two-component system sensor histidine kinase RstB [K07639; EC 2.7.13.3]
* cpxA (AAHF05_21995): (GenBank) envelope stress sensor histidine kinase CpxA [K07640; EC 2.7.13.3]
* creC (AAHF05_03165): (GenBank) two-component system sensor histidine kinase CreC [K07641; EC 2.7.13.3]
* baeS (AAHF05_14605): (GenBank) two-component system sensor histidine kinase BaeS [K07642; EC 2.7.13.3]
* pmrB (AAHF05_19930): (GenBank) two-component system sensor histidine kinase PmrB [K07643; EC 2.7.13.3]
* AAHF05_11180: Cu(+)\/Ag(+) sensor histidine kinase [K07644; EC 2.7.13.3]
* pcoS (AAHF05_23605): (GenBank) copper resistance membrane spanning protein PcoS [K07644; EC 2.7.13.3]
* pcoS (AAHF05_23955): (GenBank) copper resistance membrane spanning protein PcoS [K07644; EC 2.7.13.3]
* qseC (AAHF05_19150): (GenBank) quorum sensing histidine kinase QseC [K07645; EC 2.7.13.3]
* kdpD (AAHF05_06075): (GenBank) two-component system sensor histidine kinase KdpD [K07646; EC 2.7.13.3]
* arcB (AAHF05_20065): (GenBank) aerobic respiration two-component sensor histidine kinase ArcB [K07648; EC 2.7.13.3]
* phoB (AAHF05_04625): two-component system, OmpR family, phosphate regulon response regulator PhoB [K07657]
* ompR (AAHF05_20885): two-component system, OmpR family, phosphate regulon response regulator OmpR [K07659]
* phoP (AAHF05_08805): (GenBank) two-component system response regulator PhoP [K07660]
* rstA (AAHF05_09805): two-component system, OmpR family, response regulator RstA [K07661]
* creB (AAHF05_03160): two-component system, OmpR family, catabolic regulation response regulator CreB [K07663]
* baeR (AAHF05_14610): two-component system, OmpR family, response regulator BaeR [K07664]
* AAHF05_11175: copper\/silver response regulator transcription factor [K07665]
* pcoR (AAHF05_23960): (GenBank) copper response regulator transcription factor PcoR [K07665]
* silR (AAHF05_24030): (GenBank) copper\/silver response regulator transcription factor SilR [K07665]
* qseB (AAHF05_19145): two-component system, OmpR family, response regulator QseB [K07666]
* kdpE (AAHF05_06070): two-component system, OmpR family, KDP operon response regulator KdpE [K07667]
* narX (AAHF05_12450): (GenBank) nitrate\/nitrite two-component system sensor histidine kinase NarX [K07673; EC 2.7.13.3]
* narQ (AAHF05_16335): (GenBank) nitrate\/nitrite two-component system sensor histidine kinase NarQ [K07674; EC 2.7.13.3]
* uhpB (AAHF05_00185): (GenBank) signal transduction histidine-protein kinase\/phosphatase UhpB [K07675; EC 2.7.13.3]
* rcsD (AAHF05_15130): (GenBank) phosphotransferase RcsD [K07676; EC 2.7.13.3]
* rcsC (AAHF05_15140): (GenBank) two-component system sensor histidine kinase RcsC [K07677; EC 2.7.13.3]
* barA (AAHF05_18080): (GenBank) two-component sensor histidine kinase BarA [K07678; EC 2.7.13.3]
* narL (AAHF05_12455): two-component system, NarL family, nitrate/nitrite response regulator NarL [K07684]
* rcsB (AAHF05_15135): two-component system, NarL family, captular synthesis response regulator RcsB [K07687]
* fimZ (AAHF05_05270): two-component system, NarL family, response regulator, fimbrial Z protein, FimZ [K07688]
* uvrY (AAHF05_13510): two-component system, NarL family, invasion response regulator UvrY [K07689]
* AAHF05_18400: sensor histidine kinase [K07700; EC 2.7.13.3]
* AAHF05_18780: sensor histidine kinase [K07700; EC 2.7.13.3]
* AAHF05_13835: sensor histidine kinase [K07701; EC 2.7.13.3]
* dcuR (AAHF05_13840): two-component system, CitB family, response regulator DcuR [K07703]
* glnL (AAHF05_22155): (GenBank) nitrogen regulation protein NR(II) [K07708; EC 2.7.13.3]
* qseE (AAHF05_16855): (GenBank) two component system sensor histidine kinase QseE\/GlrK [K07711; EC 2.7.13.3]
* glnG (AAHF05_22160): two-component system, NtrC family, nitrogen regulation response regulator GlnG [K07712]
* glrR (AAHF05_16845): two-component system, NtrC family, response regulator GlrR [K07715]
* pmrA (AAHF05_19925): two-component system, OmpR family, response regulator BasR [K07771]
* rcsA (AAHF05_13765): LuxR family transcriptional regulator, capsular biosynthesis positive transcription factor [K07781]
* sdiA (AAHF05_13520): LuxR family transcriptional regulator, quorum-sensing system regulator SdiA [K07782]
* uhpT (AAHF05_00195): MFS transporter, OPA family, hexose phosphate transport protein UhpT [K07784]
* silA (AAHF05_11155): copper/silver efflux system protein [K07787]
* silA (AAHF05_24010): copper/silver efflux system protein [K07787]
* mdtC (AAHF05_14595): multidrug efflux pump [K07789]
* arnB (AAHF05_21070): (GenBank) UDP-4-amino-4-deoxy-L-arabinose aminotransferase [K07806; EC 2.6.1.87]
* cusF (AAHF05_11165): Cu(I)/Ag(I) efflux system periplasmic protein CusF [K07810]
* cusF (AAHF05_24020): Cu(I)/Ag(I) efflux system periplasmic protein CusF [K07810]
* fdnG (AAHF05_11485): (GenBank) formate dehydrogenase-N subunit alpha [K08348; EC 1.17.5.3]
* fdxH (AAHF05_11480): formate dehydrogenase-N, beta subunit [K08349]
* fdnI (AAHF05_11475): formate dehydrogenase-N, gamma subunit [K08350]
* ddpX (AAHF05_11315): (GenBank) D-alanyl-D-alanine dipeptidase [K08641; EC 3.4.13.22]
* AAHF05_07375: porin [K09476]
* AAHF05_13825: porin [K09476]
* gltK (AAHF05_05895): glutamate/aspartate transport system permease protein [K10002]
* gltJ (AAHF05_05900): glutamate/aspartate transport system permease protein [K10003]
* AAHF05_05890: amino acid ABC transporter ATP-binding protein [K10004; EC 7.4.2.1]
* crp (AAHF05_20725): CRP/FNR family transcriptional regulator, cyclic AMP receptor protein [K10914]
* AAHF05_11630: 2-hydroxycarboxylate transporter family protein [K11616]
* tolC (AAHF05_19220): (GenBank) outer membrane channel protein TolC [K12340]
* AAHF05_07580: acyl carrier protein [K14188; EC 6.1.1.13]
* wzc (AAHF05_14535): (GenBank) tyrosine-protein kinase Wzc [K16692; EC 2.7.10.3]
* msrQ (AAHF05_20275): methionine sulfoxide reductase heme-binding subunit [K17247]
* acrD (AAHF05_16340): multidrug efflux pump [K18324]
* AAHF05_02800: carbon starvation CstA family protein [K23676]
* wzb (AAHF05_14540): (GenBank) low molecular weight protein-tyrosine-phosphatase Wzb [K25307; EC 3.1.3.48]
* AAHF05_14750: protein tyrosine phosphatase [K25307; EC 3.1.3.48]
* mzrA (AAHF05_19545): modulator protein MzrA [K25864]
* AAHF05_14790: sensor histidine kinase [K27882; EC 2.7.13.3]
* btsR (AAHF05_14785): two-component system, LytTR family, low-concentration pyruvate response regulator [K27883]
* AAHF05_16045: sensor histidine kinase [K27884; EC 2.7.13.3]
